Organism: Algoriphagus iocasae. Proteins placed by automatic annotation (unreviewed entries).

Sub-pathway: phosphatidylethanolamine from CDP-diacylglycerol
Step 2 of 2: phosphatidylserine decarboxylase (EC 4.1.1.65). Genes: psd (FHS59_002753, A0A841MXC8)
  a 1,2-diacyl-sn-glycero-3-phospho-L-serine + H(+) = a 1,2-diacyl-sn-glycero-3-phosphoethanolamine + CO2 [RHEA:20828]

Pathway: phosphatidylethanolamine biosynthesis (phospholipid metabolism) in Algoriphagus iocasae.
